MapMan bin: Cell wall organisation > hemicellulose > heteromannan > modification and degradation
Species: Capsicum annuum
Database: MapMan bin assignment (PLAZA 5.0)
Identifier: 21.2.3.2
Parent bin: Cell wall organisation > hemicellulose > heteromannan
Child terms with annotated genes: Cell wall organisation > hemicellulose > heteromannan > modification and degradation > mannan O-acetyltransferase (MOAT) (3); Cell wall organisation > hemicellulose > heteromannan > modification and degradation > endo-beta-1,4-mannanase (15)

Cell wall organisation > hemicellulose > heteromannan > modification and degradation > mannan O-acetyltransferase (MOAT) (3):
CAN.G532.99, CAN.G818.6, CAN.G986.32

Cell wall organisation > hemicellulose > heteromannan > modification and degradation > endo-beta-1,4-mannanase (15):
CAN.G1024.8, CAN.G1186.32, CAN.G1226.47, CAN.G1327.5, CAN.G14.49, CAN.G14.50, CAN.G14.51, CAN.G14.52, CAN.G358.50, CAN.G512.1, CAN.G512.2, CAN.G512.7, CAN.G578.6, CAN.G64.19, CAN.G659.14
